CTP biosynthesis via salvage pathway in Spiroplasma litorale

Class: Pyrimidine metabolism. Proteins placed by automatic annotation (unreviewed entries).

Sub-pathway: CTP from cytidine
Step 1 of 3: uridine/cytidine kinase (EC 2.7.1.48). Genes: udk (SLITO_v1c03860, A0A0K1W139)
  cytidine + ATP = CMP + ADP + H(+) [RHEA:24674]
  uridine + ATP = UMP + ADP + H(+) [RHEA:16825]
